One subsystem of EMBL GEMs Aliagarivorans marinus DSM 23064, a genome-scale metabolic model of Aliagarivorans marinus DSM 23064: 5 reactions and 4 genes.
The model file names no subsystems; reactions are grouped by the subsystem or pathway that their identifiers have in BiGG, VMH, KEGG or MetaCyc, so a group may be only a fragment of its pathway.

reaction | equation | compartment | EC | gene rule | PMID
4 hydroxyphenylacetate 3 monooxygenase FADH2 | Flavin adenine dinucleotide reduced + O2 + 4-Hydroxyphenylacetate => Flavin adenine dinucleotide oxidized + H2O + 3-4-Dihydroxyphenylacetate | cytosol | 1.14.14.9 | WP_026971837.1 | -
3 4 dihydroxyphenylacetate 2 3 dioxygenase | O2 + 3-4-Dihydroxyphenylacetate => H+ + 2-Hydroxy-5-carboxymethylmuconate-Semialdehyde | cytosol | 1.13.11.15 | - | -
4 carboxy 2 hydroxymuconate 6 semialdehyde dehydrogenase | H2O + Nicotinamide adenine dinucleotide + 2-Hydroxy-5-carboxymethylmuconate-Semialdehyde => 2 H+ + Nicotinamide adenine dinucleotide - reduced + 5-Carboxymethyl-2-hydroxymuconate | cytosol | 1.2.1.60 | WP_026973260.1 | -
4 hydroxyphenylacetate 3 monooxygenase nadh | H+ + Nicotinamide adenine dinucleotide - reduced + O2 + 4-Hydroxyphenylacetate => H2O + Nicotinamide adenine dinucleotide + 3-4-Dihydroxyphenylacetate | cytosol | 1.14.14.9 | WP_026971837.1 | -
5 carboxy 2 oxohept 3 enedioate decarboxylation | H+ + 5-Carboxy-2-oxohept-3-enedioate => CO2 + 2-Hydroxyhepta-2-4-dienedioate | cytosol | - | WP_026972507.1 or WP_026973257.1 | -

Subsystem: 4 hydroxyphenylacetate catabolism